Pathway: Methane metabolism - Burkholderia cenocepacia H111
KEGG pathway bceo00680
Organism: Burkholderia cenocepacia H111 (Prokaryotes > Bacteria > Betaproteobacteria > Burkholderia)
The steps and any description are KEGG's general ones. This genome's genes are matched to them by orthology.
Class: Metabolism > Energy metabolism

Serine biosynthesis, glycerate-3P => serine (module M00020, complete in this genome):
(1) 3-Phospho-D-glycerate => 3-Phosphonooxypyruvate. 3-Phospho-D-glycerate + NAD+ <=> 3-Phosphonooxypyruvate + NADH + H+ (R01513, EC 1.1.1.95). Catalysed by D-3-phosphoglycerate dehydrogenase / 2-oxoglutarate reductase: I35_3205, I35_5585, serA (I35_6485).
(2) 3-Phosphonooxypyruvate => O-Phospho-L-serine. O-Phospho-L-serine + 2-Oxoglutarate <=> 3-Phosphonooxypyruvate + L-Glutamate (R04173, EC 2.6.1.52). Catalysed by phosphoserine aminotransferase: serC (I35_0908).
(3) O-Phospho-L-serine => L-Serine. O-Phospho-L-serine + H2O <=> L-Serine + Orthophosphate (R00582, EC 3.1.3.3). Catalysed by phosphoserine phosphatase: I35_1769.

Formaldehyde assimilation, serine pathway (module M00346, partly present):
(1) Glycine => L-Serine. 5,10-Methylenetetrahydrofolate + Glycine + H2O <=> Tetrahydrofolate + L-Serine (R00945, EC 2.1.2.1). Catalysed by glycine hydroxymethyltransferase: I35_7812, I35_7821, I35_0654, glyA (I35_6217).
(2) L-Serine => Hydroxypyruvate. Reaction R00588. No gene is listed for this step.
(3) Hydroxypyruvate => D-Glycerate. D-Glycerate + NAD+ <=> Hydroxypyruvate + NADH + H+ (R01388, EC 1.1.1.29). Catalysed by glycerate dehydrogenase: hprA (I35_1661).
(4) D-Glycerate => 2-Phospho-D-glycerate. Reaction R08572. No gene is listed for this step.
(5) 2-Phospho-D-glycerate <=> Phosphoenolpyruvate. 2-Phospho-D-glycerate <=> Phosphoenolpyruvate + H2O (R00658, EC 4.2.1.11). Catalysed by enolase 1/2/3: eno (I35_2107).
(6) Phosphoenolpyruvate => Oxaloacetate. Orthophosphate + Oxaloacetate <=> H2O + Phosphoenolpyruvate + CO2 (R00345, EC 4.1.1.31). Catalysed by phosphoenolpyruvate carboxylase: I35_2492.
(7) Oxaloacetate => (S)-Malate. (S)-Malate + NAD+ <=> Oxaloacetate + NADH + H+ (R00342, EC 1.1.1.37). Catalysed by malate dehydrogenase: mdh (I35_4885).
(8) (S)-Malate => L-Malyl-CoA. Reaction R01256. No gene is listed for this step.
(9) L-Malyl-CoA => Glyoxylate. Reaction R00473. No gene is listed for this step.
(10) Glyoxylate => Glycine. Reaction R00588. No gene is listed for this step.

Formaldehyde assimilation, xylulose monophosphate pathway (module M00344, partly present):
(1) Formaldehyde => Glycerone. Reaction R01440. No gene is listed for this step.
(2) Glycerone => Glycerone phosphate. ATP + Glycerone <=> ADP + Glycerone phosphate (R01011, EC 2.7.1.29). Catalysed by triose/dihydroxyacetone kinase / FAD-AMP lyase (cyclizing): I35_7048.
(3) Glycerone phosphate <=> D-Fructose 1,6-bisphosphate. D-Fructose 1,6-bisphosphate <=> Glycerone phosphate + D-Glyceraldehyde 3-phosphate (R01068, EC 4.1.2.13). Catalysed by fructose-bisphosphate aldolase, class II: cbbA (I35_2696).
(4) D-Fructose 1,6-bisphosphate => D-Fructose 6-phosphate. D-Fructose 1,6-bisphosphate + H2O <=> D-Fructose 6-phosphate + Orthophosphate (R00762, EC 3.1.3.11). Catalysed by fructose-1,6-bisphosphatase I: fbp (I35_0876).

Further reactions:
Acetyl phosphate <=> Acetyl-CoA. Acetyl-CoA + Orthophosphate <=> CoA + Acetyl phosphate (R00230, EC 2.3.1.8). Catalysed by phosphate acetyltransferase: I35_5028.
Acetate <=> Acetyl-CoA. ATP + Acetate + CoA <=> AMP + Diphosphate + Acetyl-CoA (R00235, EC 6.2.1.1). Catalysed by acetyl-CoA synthetase: I35_7862, I35_1201, I35_2210, I35_6268, I35_7673, I35_6079.
(2R)-3-Sulfolactate => 3-Sulfopyruvate. (2R)-3-Sulfolactate + NAD+ <=> 3-Sulfopyruvate + NADH + H+ (R07136, EC 1.1.1.37). Catalysed by malate dehydrogenase: mdh.
L-Serine => 5,10-Methylenetetrahydromethanopterin. L-Serine + 5,6,7,8-Tetrahydromethanopterin <=> 5,10-Methylenetetrahydromethanopterin + Glycine + H2O (R09099, EC 2.1.2.1). Catalysed by glycine hydroxymethyltransferase: I35_7812, I35_7821, I35_0654, glyA.
2-Phospho-D-glycerate <=> 3-Phospho-D-glycerate (R01518, EC 5.4.2.11). Catalysed by 2,3-bisphosphoglycerate-dependent phosphoglycerate mutase: gmpA (I35_2927); 2,3-bisphosphoglycerate-dependent phosphoglycerate mutase: I35_0533.
Formate => CO2. Formate + NAD+ <=> H+ + CO2 + NADH (R00519, EC 1.17.1.9). Catalysed by formate dehydrogenase major subunit: fdsA (I35_0897), I35_4936; formate dehydrogenase iron-sulfur subunit: fdsB (I35_0898), fdnH (I35_4937); formate dehydrogenase subunit delta: fdsD (I35_0896); formate dehydrogenase subunit gamma: fdsG (I35_0899), fdnI (I35_4938).
Pyruvate => Phosphoenolpyruvate. ATP + Pyruvate + H2O <=> AMP + Phosphoenolpyruvate + Orthophosphate (R00199, EC 2.7.9.2). Catalysed by pyruvate, water dikinase: ppsA (I35_2000).
Methylamine => Formaldehyde. Methylamine + H2O + 2 Amicyanin <=> Formaldehyde + Ammonia + 2 Reduced amicyanin + 2 H+ (R00606, EC 1.4.9.1). Catalysed by methylamine dehydrogenase light chain: I35_6192; methylamine dehydrogenase heavy chain: I35_6195.
Formaldehyde => Formate. Formaldehyde + NAD+ + H2O <=> Formate + NADH + H+ (R00604, EC 1.2.1.46). Catalysed by glutathione-independent formaldehyde dehydrogenase: fdhA (I35_6226).
S-(Hydroxymethyl)glutathione => S-Formylglutathione. S-(Hydroxymethyl)glutathione + NAD+ <=> S-Formylglutathione + NADH + H+ (R06983, EC 1.1.1.284). Catalysed by S-(hydroxymethyl)glutathione dehydrogenase / alcohol dehydrogenase: I35_2674.
S-Formylglutathione => Formate. S-Formylglutathione + H2O <=> Formate + Glutathione (R00527, EC 3.1.2.12). Catalysed by S-formylglutathione hydrolase: I35_2673.

Modules complete in this genome:
Serine biosynthesis, glycerate-3P => serine (M00020)
